Organism: Dehalobacter CF, genome GCF_000305815.1 (Clostridia); 1 of 14 orthologous groups of one pathway present.

- ArlK, Pre-archaellin peptidase ArlK/FlaK/PibD, includes N-terminal A24 peptidase domain (COG6082): DCF50_RS06590 (WP_015043342.1, 147 aa)
Not found in this genome: ArlA (COG1681), ArlJ (COG1955), ArlH (COG2874), ArlD (COG3351), ArlC (COG3352), ArlF (COG3353), ArlG (COG3354), AbfR1 (COG3355), ArnR (COG4742), ArlX (COG6090), CheF (COG2469), EarA (COG3373), TbsP (COG6084)

Pathway or system: Archaella.
